Pseudomonas aeruginosa PA17

Carbohydrate-active enzymes of this genome, by CAZy family (locus or protein name [GenBank protein]).
Taxonomy ID: 287
Lineage: cellular organisms; Bacteria; Pseudomonadati; Pseudomonadota; Gammaproteobacteria; Pseudomonadales; Pseudomonadaceae; Pseudomonas; group; Pseudomonas aeruginosa
Glycoside Hydrolases (GH) in 4 proteins; GlycosylTransferases (GT) in 7 proteins; Polysaccharide Lyases (PL) in 1 proteins; Carbohydrate Esterases (CE) in 1 proteins; Carbohydrate-Binding Modules (CBM) in 1 proteins

GH23 (1): MFLONPJD_00264 (Mltf_1) [AVV63455.1]
GH103 (2): MFLONPJD_00028 (Mltb_2) [AVV63221.1]; MFLONPJD_00020 (Mltb_1) [AVV63213.1]
GHnc (1): MFLONPJD_00021 (Rlpa_1) [AVV63214.1]
GT1 (1): MFLONPJD_00532 (TylN) [AVV63722.1]
GT2 (2): MFLONPJD_00490 (Alg8) [AVV63680.1]; MFLONPJD_00478 (ArnC) [AVV63668.1]
GT4 (1): MFLONPJD_00801 (Mgta_1) [AVV63987.1]
GT19 (1): MFLONPJD_00386 (LpxB) [AVV63577.1]
GT83 (1): MFLONPJD_00475 (Arnt_1) [AVV63665.1]
GT119 (1): MFLONPJD_00019 (MrdB) [AVV63212.1]
PL5 (1): MFLONPJD_00484 (AlgL) [AVV63674.1]
CE9 (1): MFLONPJD_00271 (NagA) [AVV63462.1]
CBM50 (1): MFLONPJD_00406 (Nlpd_1) [AVV63596.1]